A KEGG organism pathway
Organism: Bombus vancouverensis nearcticus (Eukaryotes > Animals > Insects > Hymenoptera)
Projected from a reference pathway through KEGG orthologs, so not all of it need apply to this organism.

Interactions and regulation (reference wiring, genes placed by orthology):
117154560 [AMFR] activates the complex of RpL40 group (RpL40, RpS27A, 117155996 [UBB_C], Ubi-p63E) + Marf group (Marf, Miro, Tom70, 117153385 [FKBP8]) by ubiquitination.
Smurf activates the complex of RpL40 group + Marf group by ubiquitination.
117159853 [MARCH5] activates the complex of RpL40 group + Marf group by ubiquitination.
117154600 [AMBRA1] activates Pink1 and HUWE1.
Pink1 activates 117161466 [BCL2L1] by phosphorylation.
117161466 [BCL2L1] inhibits 117163333 [PGAM5]/117163334 [PGAM5].
117163333 [PGAM5]/117163334 [PGAM5] inhibits 117158636 [FUNDC1] by dephosphorylation.
117158636 [FUNDC1] binds Atg8a/117159835 [MAP1LC].
HUWE1 activates the complex of RpL40 group + Marf group by ubiquitination.
The complex of Pink1 + 117158564 [TOM40]/117164695 [TOM40] + Tom70 + Tom20 + Tom7 activates 117158002 [SIAH1], ari-1 and Atg6.
The complex of Pink1 + 117158564 [TOM40]/117164695 [TOM40] + Tom70 + Tom20 + Tom7 activates park by phosphorylation.
ari-1 activates the complex of RpL40 group + Marf group by ubiquitination.
117158002 [SIAH1] activates the complex of RpL40 group + Marf group by ubiquitination.
park activates the complex of RpL40 group + Marf group by ubiquitination.
park inhibits Marf.
Marf binds Opa1.
Mul1 activates the complex of RpL40 group + Marf group by ubiquitination.
IKKepsilon activates ref(2)P by phosphorylation.
ref(2)P binds Atg8a/117159835 [MAP1LC].
117164473 [USP8] activates park.
Usp30 inhibits Marf group.
Marf group binds ref(2)P.
CkIIalpha/CkIIbeta inhibits 117158636 [FUNDC1] by phosphorylation.
Src64B inhibits 117158636 [FUNDC1] by phosphorylation.
BNIP3 binds Atg8a/117159835 [MAP1LC].
117160771 [EIF2AK3] activates eIF2alpha by phosphorylation.
eIF2alpha activates crc.
crc induces expression of park.
Ras85D/Ras64B/117154840 [MRAS] indirectly activates sima.
sima induces expression of BNIP3.
bsk activates Jra by phosphorylation.
117153385 [FKBP8] binds Atg8a/117159835 [MAP1LC].
Mul1 binds Atg8a/117159835 [MAP1LC].
Phb2 binds Atg8a/117159835 [MAP1LC].
117155446 [MTX]/117164354 [MTX] binds Atg8a/117159835 [MAP1LC].
Rabex-5 activates Rab5.
The complex of Mon1 + Ccz1 activates Rab7.
park indirectly activates Mitf.
Fis1 activates Tbc1d15-17.
Tbc1d15-17 activates Rab7.

Genes:
117154600: activating molecule in BECN1-regulated autophagy protein 1-like isoform X1 [K17985]
Pink1 (117161123): serine/threonine-protein kinase PINK1, mitochondrial [K05688; EC 2.7.11.1]
Tom7 (117155308): mitochondrial import receptor subunit TOM7 homolog [K17771]
117158564: mitochondrial import receptor subunit TOM40 homolog 1 [K11518]
117164695: mitochondrial import receptor subunit TOM40 homolog 1-like [K11518]
Tom20 (117159758): mitochondrial import receptor subunit TOM20 homolog [K17770]
Tom70 (117163280): mitochondrial import receptor subunit TOM70 [K17768]
park (117154975): E3 ubiquitin-protein ligase parkin [K04556; EC 2.3.2.31]
117159853: E3 ubiquitin-protein ligase MARCH5-like [K10660; EC 2.3.2.27]
Smurf (117166636): E3 ubiquitin-protein ligase SMURF1 isoform X1 [K04678; EC 2.3.2.26]
117154560: E3 ubiquitin-protein ligase AMFR-like [K10636; EC 2.3.2.36]
Mul1 (117165859): mitochondrial E3 ubiquitin protein ligase 1 [K15688; EC 2.3.2.27]
HUWE1 (117163626): E3 ubiquitin-protein ligase HUWE1-like isoform X1 [K10592; EC 2.3.2.26]
117158002: E3 ubiquitin-protein ligase SIAH1-like [K04506; EC 2.3.2.27]
ari-1 (117161488): potential E3 ubiquitin-protein ligase ariadne-1 [K11968; EC 2.3.2.31]
Marf (117160988): transmembrane GTPase Marf isoform X1 [K06030; EC 3.6.5.-]
Miro (117160920): mitochondrial Rho GTPase isoform X1 [K07870; EC 3.6.5.-]
RpL40 (117164725): ubiquitin-60S ribosomal protein L40 [K02927]
RpS27A (117155199): ubiquitin-40S ribosomal protein S27a [K02977]
117155996: polyubiquitin [K08770]
Ubi-p63E (117163925): polyubiquitin-A isoform X1 [K08770]
ref(2)P (117157640): sequestosome-1-like [K14381]
IKKepsilon (117158702): inhibitor of nuclear factor kappa-B kinase subunit epsilon isoform X1 [K05410; EC 2.7.11.10]
Atg8a (117155523): gamma-aminobutyric acid receptor-associated protein [K08341]
117159835: microtubule-associated proteins 1A/1B light chain 3A-like [K10435]
Atg6 (117158180): beclin-1-like protein isoform X1 [K08334]
117164473: ubiquitin carboxyl-terminal hydrolase 8-like isoform X1 [K11839; EC 3.4.19.12]
Usp30 (117159942): ubiquitin carboxyl-terminal hydrolase 30 homolog [K11851; EC 3.4.19.12]
117161466: uncharacterized protein LOC117161466 [K04570]
117163333: serine/threonine-protein phosphatase PGAM5, mitochondrial-like [K15637; EC 3.1.3.16]
117163334: serine/threonine-protein phosphatase PGAM5, mitochondrial-like [K15637; EC 3.1.3.16]
CkIIalpha (117166745): casein kinase II subunit alpha isoform X1 [K03097; EC 2.7.11.1]
CkIIbeta (117154182): casein kinase II subunit beta isoform X1 [K03115]
Src64B (117158954): tyrosine-protein kinase Src64B isoform X1 [K05704; EC 2.7.10.2]
117158636: FUN14 domain-containing protein 2 isoform X1 [K17986]
BNIP3 (117164510): BCL2/adenovirus E1B 19 kDa protein-interacting protein 3 [K15464]
117153385: peptidyl-prolyl cis-trans isomerase FKBP8-like isoform X1 [K09574; EC 5.2.1.8]
Phb2 (117155360): prohibitin-2 [K17081]
117155446: metaxin-2-like [K17776]
117164354: metaxin-1 isoform X1 [K17776]
117160771: eukaryotic translation initiation factor 2-alpha kinase [K08860; EC 2.7.11.1]
eIF2alpha (117164758): eukaryotic translation initiation factor 2 subunit 1 [K03237]
crc (117162812): activating transcription factor of chaperone isoform X1 [K04374]
bsk (117164125): stress-activated protein kinase JNK isoform X1 [K04440; EC 2.7.11.24]
Jra (117154905): transcription factor AP-1 [K04448]
Ras85D (117158146): ras-like protein 1 [K07827]
117154840: ras-related protein M-Ras-like [K07831]
Ras64B (117154462): ras-like protein 2 isoform X1 [K07830]
sima (117157540): protein similar-like isoform X1 [K08268]
foxo (117161808): forkhead box protein O [K09408]
Mitf (117158045): microphthalmia-associated transcription factor isoform X1 [K09455]
Rabex-5 (117166034): rab5 GDP/GTP exchange factor [K20131]
Rab5 (117163762): ras-related protein Rab-5C [K07888]
Mon1 (117156209): vacuolar fusion protein MON1 homolog [K20195]
Ccz1 (117160175): vacuolar fusion protein CCZ1 homolog [K27045]
Rab7 (117163364): ras-related protein Rab-7a [K07897; EC 3.6.5.2]
Tbc1d15-17 (117164729): TBC1 domain family member 15-like isoform X1 [K20168]
Fis1 (117157934): mitochondrial fission 1 protein [K17969]
Atg9 (117163059): autophagy-related protein 9A isoform X1 [K17907]
Opa1 (117161106): dynamin-like 120 kDa protein, mitochondrial isoform X1 [K17079; EC 3.6.5.5]
TER94 (117161412): transitional endoplasmic reticulum ATPase TER94 [K13525]

Name of this pathway: Mitophagy - animal - Bombus vancouverensis nearcticus
KEGG pathway bvan04137
Class: Cellular Processes > Transport and catabolism

Mitochondria act as the energy powerhouse of the cell, and are essential for eukaryotic cells to grow and function normally. However, deleterious byproducts of oxidative phosphorylation process called reactive oxidative species (ROS) lead to mitochondrial dysfunction. If the damage is too excessive to be repaired, such mitochondria are selectively recognized and targeted for degradation by a specific mode of autophagy, termed mitophagy. The loss of the mitochondrial membrane potential can induce mitophagy, involving the kinase PINK1 and the E3 ligase Parkin. PINK1 serves as the sensor for the mitochondrial depolarization and recruits Parkin, followed by ubiquitin-dependent recruitment of mitophagy receptors. There are also several PINK1/Parkin-independent mitophagy pathways, in which a group of LIR-containing receptors are required in response to different stimuli. Mitophagy contributes to the maintenance of a healthy mitochondrial network and the prevention of programmed cell death.
